A KEGG organism pathway
Organism: Legionella hackeliae (Prokaryotes > Bacteria > other Gammaproteobacteria > Legionella)
The steps and any description are KEGG's general ones. This genome's genes are matched to them by orthology.

## Reaction sequence 1
(1) L-Tyrosine <=> 3-(4-Hydroxyphenyl)pyruvate. L-Tyrosine + 2-Oxoglutarate <=> 3-(4-Hydroxyphenyl)pyruvate + L-Glutamate (R00734, EC 2.6.1.1, 2.6.1.9). Catalysed by aspartate aminotransferase: aatA (LHA_0055); histidinol-phosphate aminotransferase: hisC (LHA_1016), hisC (LHA_1406).
(2) 3-(4-Hydroxyphenyl)pyruvate => Homogentisate. 3-(4-Hydroxyphenyl)pyruvate + Oxygen <=> Homogentisate + CO2 (R02521, EC 1.13.11.27). Catalysed by 4-hydroxyphenylpyruvate dioxygenase: lly (LHA_1110), LHA_0500.
(3) Homogentisate => 4-Maleylacetoacetate. Homogentisate + Oxygen <=> 4-Maleylacetoacetate (R02519, EC 1.13.11.5). Catalysed by homogentisate 1,2-dioxygenase: hmgA (LHA_1934).
(4) 4-Maleylacetoacetate <=> 4-Fumarylacetoacetate (R03181, EC 5.2.1.2). Catalysed by maleylacetoacetate isomerase: maiA (LHA_1108).
(5) 4-Fumarylacetoacetate => Acetoacetate + Fumarate. Acetoacetate + Fumarate <=> 4-Fumarylacetoacetate + H2O (R01364, EC 3.7.1.2). Catalysed by fumarylacetoacetate (FAA) hydrolase: LHA_1109.

## Further reactions
* 5-Carboxymethyl-2-hydroxymuconate <=> 5-Carboxy-2-oxohept-3-enedioate (R04379, EC 5.3.3.10). Catalysed by 5-carboxymethyl-2-hydroxymuconate isomerase: LHA_0408.
* Succinate semialdehyde => Succinate. Succinate semialdehyde + NAD+ + H2O <=> Succinate + NADH + H+ (R00713, EC 1.2.1.16). Catalysed by succinate-semialdehyde dehydrogenase / glutarate-semialdehyde dehydrogenase: gabD (LHA_1558).
* Succinate semialdehyde => Succinate. Succinate semialdehyde + NADP+ + H2O <=> Succinate + NADPH + H+ (R00714, EC 1.2.1.16, 1.2.1.79). Catalysed by succinate-semialdehyde dehydrogenase / glutarate-semialdehyde dehydrogenase: gabD.
* 3,4-Dihydroxyphenylethyleneglycol <=> 3,4-Dihydroxymandelaldehyde. 3,4-Dihydroxyphenylethyleneglycol + NAD+ <=> 3,4-Dihydroxymandelaldehyde + NADH + H+ (R04880, EC 1.1.1.1). Catalysed by alcohol dehydrogenase, propanol-preferring: adhA (LHA_1828).

The pathway described above: Tyrosine metabolism - Legionella hackeliae
KEGG pathway lha00350
Class: Metabolism > Amino acid metabolism
